A KEGG organism pathway
Organism: Akkermansia massiliensis (Prokaryotes > Bacteria > Verrucomicrobiota > Akkermansia)
Genes are placed on KEGG's reference pathway by orthology. The organism may not use every step.

[Reaction sequence 1]
(1) Octanoyl-[acp] => [Lipoyl-carrier protein E2]-N6-octanoyl-L-lysine. Octanoyl-[acp] + Lipoyl-carrier protein E2 <=> [Lipoyl-carrier protein E2]-N6-octanoyl-L-lysine + Acyl-carrier protein (R12427, EC 2.3.1.181). Catalysed by lipoyl(octanoyl) transferase: lipB (J5W79_06840).
(2) [Lipoyl-carrier protein E2]-N6-octanoyl-L-lysine => Enzyme N6-(dihydrolipoyl)lysine. [Lipoyl-carrier protein E2]-N6-octanoyl-L-lysine + [Fe-S] cluster scaffold protein carrying a [4Fe-4S]2+ cluster + 2 S-Adenosyl-L-methionine + 2 Reduced [2Fe-2S] ferredoxin + 8 H+ <=> Enzyme N6-(dihydrolipoyl)lysine + [Fe-S] cluster scaffold protein + 2 Hydrogen sulfide + 4 Fe2+ + 2 L-Methionine + 2 5'-Deoxyadenosine + 2 Oxidized [2Fe-2S] ferredoxin (R12423, EC 2.8.1.8). Catalysed by lipoyl synthase: lipA (J5W79_04345).
(3) From the substrate of step 1: Octanoyl-[acp] => [Glycine cleavage system H]-N6-octanoyl-L-lysine. Octanoyl-[acp] + Glycine cleavage system H <=> [Glycine cleavage system H]-N6-octanoyl-L-lysine + Acyl-carrier protein (R12428, EC 2.3.1.181). Catalysed by lipoyl(octanoyl) transferase: lipB.
(4) [Glycine cleavage system H]-N6-octanoyl-L-lysine => Dihydrolipoylprotein. [Glycine cleavage system H]-N6-octanoyl-L-lysine + [Fe-S] cluster scaffold protein carrying a [4Fe-4S]2+ cluster + 2 S-Adenosyl-L-methionine + 2 Reduced [2Fe-2S] ferredoxin + 8 H+ <=> Dihydrolipoylprotein + [Fe-S] cluster scaffold protein + 2 Hydrogen sulfide + 4 Fe2+ + 2 L-Methionine + 2 5'-Deoxyadenosine + 2 Oxidized [2Fe-2S] ferredoxin (R12424, EC 2.8.1.8). Catalysed by lipoyl synthase: lipA.

[Reaction sequence 2]
(1) Glycine + Lipoylprotein <=> [Protein]-S8-aminomethyldihydrolipoyllysine + CO2 (R03425, EC 1.4.4.2). Catalysed by glycine cleavage system P protein (glycine dehydrogenase): gcvP (J5W79_02735).
(2) [Protein]-S8-aminomethyldihydrolipoyllysine + Tetrahydrofolate <=> Dihydrolipoylprotein + 5,10-Methylenetetrahydrofolate + Ammonia (R04125, EC 2.1.2.10). Catalysed by glycine cleavage system T protein (aminomethyltransferase): gcvT (J5W79_02725).
(3) Dihydrolipoylprotein <=> Lipoylprotein. Dihydrolipoylprotein + NAD+ <=> Lipoylprotein + NADH + H+ (R03815, EC 1.8.1.4). Catalysed by dihydrolipoyl dehydrogenase: lpdA (J5W79_09875).
(4) From the substrate of step 2: Glycine + Tetrahydrofolate => Ammonia + 5,10-Methylenetetrahydrofolate. Glycine + Tetrahydrofolate + NAD+ <=> 5,10-Methylenetetrahydrofolate + Ammonia + CO2 + NADH + H+ (R01221, EC 1.4.1.27). Catalysed by glycine cleavage system P protein (glycine dehydrogenase): gcvP; dihydrolipoyl dehydrogenase: lpdA; glycine cleavage system T protein (aminomethyltransferase): gcvT; glycine cleavage system H protein: gcvH (J5W79_02730).

[Further reactions]
* [Dihydrolipoyllysine-residue acetyltransferase] S-acetyldihydrolipoyllysine => Acetyl-CoA + Enzyme N6-(dihydrolipoyl)lysine. Acetyl-CoA + Enzyme N6-(dihydrolipoyl)lysine <=> CoA + [Dihydrolipoyllysine-residue acetyltransferase] S-acetyldihydrolipoyllysine (R02569, EC 2.3.1.12). Catalysed by pyruvate dehydrogenase E2 component (dihydrolipoyllysine-residue acetyltransferase): J5W79_05115.
* Enzyme N6-(dihydrolipoyl)lysine <=> Enzyme N6-(lipoyl)lysine. Enzyme N6-(dihydrolipoyl)lysine + NAD+ <=> Enzyme N6-(lipoyl)lysine + NADH + H+ (R07618, EC 1.8.1.4). Catalysed by dihydrolipoyl dehydrogenase: lpdA.
* Links Enzyme N6-(dihydrolipoyl)lysine + 2-Methylpropanoyl-CoA and [Dihydrolipoyllysine-residue (2-methylpropanoyl)transferase] S-(2-methylpropanoyl)dihydrolipoyllysine. 2-Methylpropanoyl-CoA + Enzyme N6-(dihydrolipoyl)lysine <=> CoA + [Dihydrolipoyllysine-residue (2-methylpropanoyl)transferase] S-(2-methylpropanoyl)dihydrolipoyllysine (R02662, EC 2.3.1.168). Catalysed by 2-oxoisovalerate dehydrogenase E2 component (dihydrolipoyl transacylase): J5W79_05495.
* Links Enzyme N6-(dihydrolipoyl)lysine + (S)-2-Methylbutanoyl-CoA and [Dihydrolipoyllysine-residue (2-methylpropanoyl)transferase] S-(2-methylbutanoyl)dihydrolipoyllysine. (S)-2-Methylbutanoyl-CoA + Enzyme N6-(dihydrolipoyl)lysine <=> CoA + [Dihydrolipoyllysine-residue (2-methylpropanoyl)transferase] S-(2-methylbutanoyl)dihydrolipoyllysine (R03174, EC 2.3.1.168). Catalysed by 2-oxoisovalerate dehydrogenase E2 component (dihydrolipoyl transacylase): J5W79_05495.
* Links Enzyme N6-(dihydrolipoyl)lysine + 3-Methylbutanoyl-CoA and [Dihydrolipoyllysine-residue (2-methylpropanoyl)transferase] S-(3-methylbutanoyl)dihydrolipoyllysine. 3-Methylbutanoyl-CoA + Enzyme N6-(dihydrolipoyl)lysine <=> CoA + [Dihydrolipoyllysine-residue (2-methylpropanoyl)transferase] S-(3-methylbutanoyl)dihydrolipoyllysine (R04097, EC 2.3.1.168). Catalysed by 2-oxoisovalerate dehydrogenase E2 component (dihydrolipoyl transacylase): J5W79_05495.
* 2-Oxoglutarate + Thiamin diphosphate => 3-Carboxy-1-hydroxypropyl-ThPP. 2-Oxoglutarate + Thiamin diphosphate <=> 3-Carboxy-1-hydroxypropyl-ThPP + CO2 (R00621, EC 1.2.4.2). Catalysed by 2-oxoglutarate dehydrogenase E1 component: J5W79_09895.
* 3-Carboxy-1-hydroxypropyl-ThPP + Enzyme N6-(lipoyl)lysine <=> [Dihydrolipoyllysine-residue succinyltransferase] S-succinyldihydrolipoyllysine + Thiamin diphosphate (R03316, EC 1.2.4.2). Catalysed by 2-oxoglutarate dehydrogenase E1 component: J5W79_09895.
* [Dihydrolipoyllysine-residue succinyltransferase] S-glutaryldihydrolipoyllysine => Enzyme N6-(dihydrolipoyl)lysine + Glutaryl-CoA. Glutaryl-CoA + Enzyme N6-(dihydrolipoyl)lysine <=> CoA + [Dihydrolipoyllysine-residue succinyltransferase] S-glutaryldihydrolipoyllysine (R02571, EC 2.3.1.61). Catalysed by 2-oxoglutarate dehydrogenase E2 component (dihydrolipoamide succinyltransferase): sucB (J5W79_09890).
* [Dihydrolipoyllysine-residue succinyltransferase] S-succinyldihydrolipoyllysine => Succinyl-CoA + Enzyme N6-(dihydrolipoyl)lysine. Succinyl-CoA + Enzyme N6-(dihydrolipoyl)lysine <=> CoA + [Dihydrolipoyllysine-residue succinyltransferase] S-succinyldihydrolipoyllysine (R02570, EC 2.3.1.61). Catalysed by 2-oxoglutarate dehydrogenase E2 component (dihydrolipoamide succinyltransferase): sucB.
* (R)-Lipoate => Lipoyl-AMP. ATP + (R)-Lipoate <=> Diphosphate + Lipoyl-AMP (R07770, EC 6.3.1.20). Catalysed by lipoate---protein ligase: J5W79_08815.
* Octanoic acid => [Lipoyl-carrier protein E2]-N6-octanoyl-L-lysine. ATP + Octanoic acid + Lipoyl-carrier protein E2 <=> [Lipoyl-carrier protein E2]-N6-octanoyl-L-lysine + AMP + Diphosphate (R12429, EC 6.3.1.20). Catalysed by lipoate---protein ligase: J5W79_08815.
* (R)-Lipoate => Lipoylprotein. ATP + (R)-Lipoate + Glycine cleavage system H <=> Lipoylprotein + AMP + Diphosphate (R12433, EC 6.3.1.20). Catalysed by lipoate---protein ligase: J5W79_08815.
* Dihydrolipoate => Dihydrolipoyl-AMP. ATP + Dihydrolipoate <=> Dihydrolipoyl-AMP + Diphosphate (R12434). Catalysed by lipoate---protein ligase: J5W79_08815.
* (R)-Lipoate => Enzyme N6-(lipoyl)lysine. ATP + (R)-Lipoate + Lipoyl-carrier protein E2 <=> Enzyme N6-(lipoyl)lysine + AMP + Diphosphate (R12449, EC 6.3.1.20). Catalysed by lipoate---protein ligase: J5W79_08815.

The pathway described above: Lipoic acid metabolism - Akkermansia massiliensis
KEGG pathway amak00785
Class: Metabolism > Metabolism of cofactors and vitamins

[Modules complete in this genome]
* Glycine cleavage system (M00621)
* Pyruvate oxidation, pyruvate => acetyl-CoA (M00307)
* Lipoic acid biosynthesis, plants and bacteria, octanoyl-ACP => dihydrolipoyl-E2/H (M00881)
